Pathway: beta-Lactam resistance - Oricola thermophila
KEGG pathway orm01501
Organism: Oricola thermophila (Prokaryotes > Bacteria > Alphaproteobacteria > Oricola)
The steps and any description are KEGG's general ones. This genome's genes are matched to them by orthology.
Class: Human Diseases > Drug resistance: antimicrobial

The beta-lactam antibiotics are the most widely used group of antibiotics, which exert their effect by interfering with the structural crosslinking of peptidoglycans in bacterial cell walls. Over the past decades, a rapid increase in the number of beta-lactam-resistant clinical isolates is observed. Bacterial resistance to beta-lactam antibiotics can be achieved by any of the following strategies: producing inactivating enzymes called beta-lactamases, altering the beta-lactam targets of penicillin-binding proteins (PBPs), reducing transport of beta-lactams into the periplasmic space via changes in porins, and using the mechanisms for exclusion of beta-lactams by way of efflux pumps. Resistance may result from intrinsic properties of organisms, through gene mutations, and through plasmid- and transposon-specified genes.

[Interactions and regulation (reference wiring, genes placed by orthology)]
HTY61_01810 [bla2] inhibits beta-Lactam antibiotics.
beta-Lactam antibiotics inhibits HTY61_05840 [mrcA]/HTY61_09475 [mrcA]/HTY61_14115 [mrcA], HTY61_01305 [ftsI] and the complex of HTY61_01545 [acrB] group (HTY61_01545 [acrB], HTY61_09110 [acrB], HTY61_10480 [acrB], HTY61_17875 [acrB]) + HTY61_01540 [acrA] group (HTY61_01540 [acrA], HTY61_09105 [acrA], HTY61_10485 [acrA], HTY61_17880 [acrA]) + HTY61_04275 [tolC].
beta-Lactam antibiotics indirectly activates oppB group (oppB, HTY61_13480 [oppA], HTY61_13470 [oppC], HTY61_13465 [oppF]).
oppB group indirectly activates nagZ.

[Genes]
nagZ (HTY61_04340): beta-N-acetylhexosaminidase [K01207; EC 3.2.1.52]
HTY61_13480: peptide ABC transporter substrate-binding protein [K15580]
oppB (HTY61_13475): oligopeptide ABC transporter permease OppB [K15581]
HTY61_13470: ABC transporter permease subunit [K15582]
HTY61_13465: ABC transporter ATP-binding protein [K10823]
HTY61_01540: efflux RND transporter periplasmic adaptor subunit [K03585]
HTY61_09105: efflux RND transporter periplasmic adaptor subunit [K03585]
HTY61_10485: efflux RND transporter periplasmic adaptor subunit [K03585]
HTY61_17880: efflux RND transporter periplasmic adaptor subunit [K03585]
HTY61_01545: efflux RND transporter permease subunit [K18138]
HTY61_09110: efflux RND transporter permease subunit [K18138]
HTY61_10480: efflux RND transporter permease subunit [K18138]
HTY61_17875: efflux RND transporter permease subunit [K18138]
HTY61_04275: TolC family outer membrane protein [K12340]
HTY61_05840: penicillin-binding protein 1A [K05366; EC 2.4.99.28, 3.4.16.4]
HTY61_09475: PBP1A family penicillin-binding protein [K05366; EC 2.4.99.28, 3.4.16.4]
HTY61_14115: penicillin-binding protein [K05366; EC 2.4.99.28, 3.4.16.4]
HTY61_01305: penicillin-binding protein 2 [K03587; EC 3.4.16.4]
HTY61_01810: MBL fold metallo-hydrolase [K17837; EC 3.5.2.6]
